Organism: Actinopolyspora xinjiangensis. Proteins placed by automatic annotation (unreviewed entries).

Sub-pathway: L-valine from pyruvate
Step 1 of 4: acetolactate synthase (EC 2.2.1.6). Genes: SAMN04487905_102295 (A0A1H0QLJ5), SAMN04487905_104335 (A0A1H0T478), SAMN04487905_104336 (A0A1H0T495)
  2 pyruvate + H(+) = (2S)-2-acetolactate + CO2 [RHEA:25249]
Step 2 of 4: ketol-acid reductoisomerase (NADP(+)) (EC 1.1.1.86); ketol-acid reductoisomerase [NAD(P)(+)] (EC 1.1.1.383). Genes: ilvC (SAMN04487905_104334, A0A1H0T511)
  (2R)-2,3-dihydroxy-3-methylbutanoate + NADP(+) = (2S)-2-acetolactate + NADPH + H(+) [RHEA:22068]
  (2R,3R)-2,3-dihydroxy-3-methylpentanoate + NADP(+) = (S)-2-ethyl-2-hydroxy-3-oxobutanoate + NADPH + H(+) [RHEA:13493]
Step 3 of 4: dihydroxy-acid dehydratase (EC 4.2.1.9). Genes: ilvD (SAMN04487905_104361, A0A1H0T696)
  (2R)-2,3-dihydroxy-3-methylbutanoate = 3-methyl-2-oxobutanoate + H2O [RHEA:24809]
  (2R,3R)-2,3-dihydroxy-3-methylpentanoate = (S)-3-methyl-2-oxopentanoate + H2O [RHEA:27694]
Step 3 of 4: dihydroxy-acid dehydratase (EC 4.2.1.9). Genes: ilvD (SAMN04487905_104338, A0A1H0T5S4)
  (2R,3R)-2,3-dihydroxy-3-methylpentanoate = (S)-3-methyl-2-oxopentanoate + H2O [RHEA:27694]
  (2R)-2,3-dihydroxy-3-methylbutanoate = 3-methyl-2-oxobutanoate + H2O [RHEA:24809]
Step 4 of 4: branched-chain-amino-acid transaminase (EC 2.6.1.42). Genes: SAMN04487905_10524 (A0A1H0TFY5)
  L-leucine + 2-oxoglutarate = 4-methyl-2-oxopentanoate + L-glutamate [RHEA:18321]
  L-valine + 2-oxoglutarate = 3-methyl-2-oxobutanoate + L-glutamate [RHEA:24813]
  L-isoleucine + 2-oxoglutarate = (S)-3-methyl-2-oxopentanoate + L-glutamate [RHEA:24801]

Pathway: L-valine biosynthesis (amino-acid biosynthesis) in Actinopolyspora xinjiangensis.
